Hydrolases: acting on ester bonds (EC 3.1) in the metabolic network bigg_e_coli_core of Escherichia coli (strain K12)

- 6-phosphogluconolactonase (PGL): 6-phospho-D-glucono-1,5-lactone + H2O => 6-phospho-D-gluconate + H(+) [cytoplasm]. Genes: pgl. EC 3.1.1.31
- Fructose-bisphosphatase (FBP): beta-D-fructose 1,6-bisphosphate + H2O => beta-D-fructose 6-phosphate + phosphate [cytoplasm]. Genes: fbp or glpX. EC 3.1.3.11
